Pathway: Ubiquinone and other terpenoid-quinone biosynthesis - Bernardetia aquimarina
KEGG pathway ber00130
Organism: Bernardetia aquimarina (Prokaryotes > Bacteria > Bacteroidota > Bernardetia)
Projected from a reference pathway through KEGG orthologs, so not all of it need apply to this organism.
Only part of this genome's gene assignments is listed here.
Class: Metabolism > Metabolism of cofactors and vitamins

Reactions
  (1R,6R)-6-Hydroxy-2-succinylcyclohexa-2,4-diene-1-carboxylate => 2-Succinylbenzoate. 2-Succinylbenzoate + H2O <=> (1R,6R)-6-Hydroxy-2-succinylcyclohexa-2,4-diene-1-carboxylate (R04031, EC 4.2.1.113). Catalysed by o-succinylbenzoate synthase: menC (ACE193_09175).
  3-(4-Hydroxyphenyl)pyruvate => Homogentisate. 3-(4-Hydroxyphenyl)pyruvate + Oxygen <=> Homogentisate + CO2 (R02521, EC 1.13.11.27). Catalysed by 4-hydroxyphenylpyruvate dioxygenase: hppD (ACE193_06200).
